Organism: Chenopodium quinoa
Source: MapMan bin assignment (PLAZA 5.0)

Methionyl-tRNA formyltransferase (3):
AUR62023199, AUR62026045, LOC110706371

Factor (4):
LOC110686506, LOC110709379, LOC110720963, AUR62015765

Factor (5):
AUR62010020, LOC110715763, LOC110721869, LOC110737674, LOC110739072

MapMan bin: Protein biosynthesis > organelle machinery > translation initiation
Identifier: 17.7.3
Parent bin: Protein biosynthesis > organelle machinery
Child terms with annotated genes: Protein biosynthesis > organelle machinery > translation initiation > methionyl-tRNA formyltransferase (3); Protein biosynthesis > organelle machinery > translation initiation > initiation factor (IF-2) (4); Protein biosynthesis > organelle machinery > translation initiation > initiation factor (IF-3) (5)
